Organism: Senna tora. Proteins placed by automatic annotation (unreviewed entries).

Sub-pathway: L-cysteine from L-serine
Step 1 of 2: serine O-acetyltransferase (EC 2.3.1.30). Genes: G2W53_017080 (A0A834TS61)
  L-serine + acetyl-CoA = O-acetyl-L-serine + CoA [RHEA:24560]

Not placed at a step:
Other members. Genes: G2W53_013634 (A0A834U1Y9)

Pathway: L-cysteine biosynthesis (amino-acid biosynthesis) in Senna tora.
